Carbohydrate-active enzymes of one genome, by CAZy family (locus or protein name [GenBank protein]).
Glycoside Hydrolases (GH) in 15 proteins; GlycosylTransferases (GT) in 33 proteins; Carbohydrate Esterases (CE) in 2 proteins; Carbohydrate-Binding Modules (CBM) in 2 proteins

GH3
  Hneap_1398 [ACX96232.1]
GH23
  Hneap_1070 [ACX95906.1]
  Hneap_1300 [ACX96135.1]
  Hneap_1327 [ACX96162.1]
GH23+CBM50+CBM50+CBM50
  Hneap_1571 [ACX96401.1]
GH57
  Hneap_0777 [ACX95626.1]
GH73
  Hneap_1768 [ACX96591.1]
GH77
  Hneap_0778 [ACX95627.1]
GH100
  Hneap_0226 [ACX95089.1]
GH103
  Hneap_1269 [ACX96105.1]
GH186
  Hneap_0579 [ACX95433.1]
  Hneap_0582 [ACX95436.1]
GHnc
  Hneap_1609 [ACX96437.1]
  Hneap_1268 [ACX96104.1]
GT2
  Hneap_0580 [ACX95434.1]
  Hneap_1041 [ACX95877.1]
  Hneap_1526 [ACX96357.1]
  Hneap_2126 [ACX96943.1]
  Hneap_2234 [ACX97049.1]
  Hneap_2273 [ACX97087.1]
  Hneap_1910 [ACX96732.1]
GT2+GT2
  Hneap_1492 [ACX96324.1]
  Hneap_1503 [ACX96334.1]
GT4
  Hneap_0138 [ACX95002.1]
  Hneap_0227 [ACX95090.1]
  Hneap_0494 [ACX95349.1]
  Hneap_0495 [ACX95350.1]
  Hneap_1926 [ACX96748.1]
  Hneap_2124 [ACX96941.1]
  Hneap_2130 [ACX96947.1]
  Hneap_0236 [ACX95099.1]
  Hneap_2129 [ACX96946.1]
GT5
  Hneap_0774 [ACX95623.1]
GT19
  Hneap_1224 [ACX96060.1]
GT28
  Hneap_0450 [ACX95307.1]
GT30
  Hneap_2122 [ACX96939.1]
GT35
  Hneap_0621 [ACX95474.1]
GT51
  Hneap_0231 [ACX95094.1]
  Hneap_0650 [ACX95503.1]
  Hneap_1936 [ACX96758.1]
GT83
  Hneap_1524 [ACX96355.1]
GT107+GT107
  Hneap_1504 [ACX96335.1]
GT119
  Hneap_1270 [ACX96106.1]
  Hneap_0449 [ACX95306.1]
GT121
  Hneap_2125 [ACX96942.1]
GTnc+GT4
  Hneap_0491 [ACX95346.1]
CE4
  Hneap_0836 [ACX95681.1]
CE11
  Hneap_2001 [ACX96823.1]
CBM48+GH13
  Hneap_0775 [ACX95624.1]

Name of this entry: Halothiobacillus neapolitanus c2.